Organism: Erigeron canadensis
Source: MapMan bin assignment (PLAZA 5.0)

Transporter (11):
ECA233G0020, ECA233G2216, ECA233G3721, ECA233G4075, ECA236G0940, ECA240G0941, ECA240G1995, ECA240G2594, ECA247G2436, ECA247G3183, ECA248G0936

Transporter (9):
ECA238G2551, ECA234G3002, ECA246G2768, ECA232G4103, ECA232G4494, ECA233G2536, ECA238G1526, ECA232G2649, ECA238G1213

Transporter trafficking factor (3):
ECA232G2145, ECA238G4096, ECA247G3162

MapMan bin: Nutrient uptake > phosphorus assimilation > phosphate uptake
Identifier: 25.3.2
Parent bin: Nutrient uptake > phosphorus assimilation
Child terms with annotated genes: Nutrient uptake > phosphorus assimilation > phosphate uptake > phosphate transporter (PHT1) (11); Nutrient uptake > phosphorus assimilation > phosphate uptake > phosphate transporter (PHO1) (9); Nutrient uptake > phosphorus assimilation > phosphate uptake > phosphate transporter trafficking factor (PHF1) (3)
